# O-Antigen nucleotide sugar biosynthesis - Methanoculleus chikugoensis
KEGG pathway mchk00541
Organism: Methanoculleus chikugoensis (Prokaryotes > Archaea > Methanobacteriota > Methanoculleus)
The steps and any description are KEGG's general ones. This genome's genes are matched to them by orthology.
Only part of this genome's gene assignments is listed here.
Class: Metabolism > Glycan biosynthesis and metabolism

GDP-D-Rha4N biosynthesis, Fru-6P => GDP-D-Rha4N (module M01006, complete in this genome):
1) D-Fructose 6-phosphate => D-Mannose 6-phosphate. D-Mannose 6-phosphate <=> D-Fructose 6-phosphate (R00772, EC 5.3.1.8). Catalysed by mannose-1-phosphate guanylyltransferase / mannose-6-phosphate isomerase: MchiMG62_08830.
2) D-Mannose 6-phosphate <=> D-Mannose 1-phosphate (R01818, EC 5.4.2.8). Catalysed by phosphomannomutase: MchiMG62_01380; phosphomannomutase / phosphoglucomutase: MchiMG62_08770.
3) D-Mannose 1-phosphate <=> GDP-mannose. GTP + D-Mannose 1-phosphate <=> Diphosphate + GDP-mannose (R00885, EC 2.7.7.13). Catalysed by mannose-1-phosphate guanylyltransferase: MchiMG62_23020; mannose-1-phosphate guanylyltransferase / mannose-6-phosphate isomerase: MchiMG62_08830.
4) GDP-mannose => GDP-4-dehydro-6-deoxy-D-mannose. GDP-mannose <=> GDP-4-dehydro-6-deoxy-D-mannose + H2O (R00888, EC 4.2.1.47). Catalysed by GDPmannose 4,6-dehydratase: gmd (MchiMG62_18340).
5) GDP-4-dehydro-6-deoxy-D-mannose => GDP-4-amino-4,6-dideoxy-alpha-D-mannose. GDP-4-amino-4,6-dideoxy-alpha-D-mannose + 2-Oxoglutarate <=> GDP-4-dehydro-6-deoxy-D-mannose + L-Glutamate (R10460, EC 2.6.1.102). Catalysed by perosamine synthetase: MchiMG62_25500.

GDP-D-Rha biosynthesis, GDP-Man => GDP-D-Rha (module M01018, complete in this genome):
1) GDP-mannose => GDP-4-dehydro-6-deoxy-D-mannose. Reaction R00888 (gmd), as in step 4 of module M01006.
2) GDP-4-dehydro-6-deoxy-D-mannose => GDP-6-deoxy-D-mannose. GDP-6-deoxy-D-mannose + NAD+ <=> GDP-4-dehydro-6-deoxy-D-mannose + NADH + H+ (R03397, EC 1.1.1.281). Catalysed by GDP-4-dehydro-6-deoxy-D-mannose reductase: MchiMG62_18220. Alternatively: GDP-6-deoxy-D-mannose + NADP+ <=> GDP-4-dehydro-6-deoxy-D-mannose + NADPH + H+ (R03399, EC 1.1.1.281). Catalysed by GDP-4-dehydro-6-deoxy-D-mannose reductase: MchiMG62_18220.

UDP-ManNAcA biosynthesis, UDP-GlcNAc => UDP-ManNAcA (module M01014, complete in this genome):
1) UDP-N-acetyl-alpha-D-glucosamine <=> UDP-N-acetyl-D-mannosamine (R00420, EC 5.1.3.14). Catalysed by UDP-N-acetylglucosamine 2-epimerase (non-hydrolysing): MchiMG62_00370, MchiMG62_16590.
2) UDP-N-acetyl-D-mannosamine => UDP-N-acetyl-D-mannosaminouronate. UDP-N-acetyl-D-mannosamine + 2 NAD+ + H2O <=> UDP-N-acetyl-D-mannosaminouronate + 2 NADH + 2 H+ (R03317, EC 1.1.1.336). Catalysed by UDP-N-acetyl-D-mannosaminuronic acid dehydrogenase: MchiMG62_00380, MchiMG62_18090.

Further reactions:
* UDP-glucose => UDP-glucuronate. UDP-glucose + H2O + 2 NAD+ <=> UDP-glucuronate + 2 NADH + 2 H+ (R00286, EC 1.1.1.22). Catalysed by UDPglucose 6-dehydrogenase: MchiMG62_18310.
* D-Glucose 1-phosphate => dTDP-glucose. dTTP + D-Glucose 1-phosphate <=> Diphosphate + dTDP-glucose (R02328, EC 2.7.7.24). Catalysed by glucose-1-phosphate thymidylyltransferase: MchiMG62_25470; UDP-N-acetylglucosamine diphosphorylase / glucose-1-phosphate thymidylyltransferase / UDP-N-acetylgalactosamine diphosphorylase / glucosamine-1-phosphate N-acetyltransferase / galactosamine-1-phosphate N-acetyltransferase: MchiMG62_25460.
* UDP-2,3-diacetamido-2,3-dideoxy-alpha-D-glucuronate <=> UDP-2,3-diacetamido-2,3-dideoxy-alpha-D-mannuronate (R09600, EC 5.1.3.23). Catalysed by UDP-GlcNAc3NAcA epimerase: MchiMG62_18100.
* GDP-4-dehydro-6-deoxy-D-mannose => GDP-L-fucose. GDP-L-fucose + NADP+ <=> GDP-4-dehydro-6-deoxy-D-mannose + NADPH + H+ (R05692, EC 1.1.1.271). Catalysed by GDP-L-fucose synthase: fcl (MchiMG62_18320).
* D-Glucose 1-phosphate <=> UDP-glucose. UTP + D-Glucose 1-phosphate <=> Diphosphate + UDP-glucose (R00289, EC 2.7.7.9). Catalysed by UTP--glucose-1-phosphate uridylyltransferase: galU (MchiMG62_18300).
* N-Acetyl-alpha-D-glucosamine 1-phosphate => UDP-N-acetyl-alpha-D-glucosamine. UTP + N-Acetyl-alpha-D-glucosamine 1-phosphate <=> Diphosphate + UDP-N-acetyl-alpha-D-glucosamine (R00416, EC 2.7.7.23). Catalysed by UDP-N-acetylglucosamine diphosphorylase / glucose-1-phosphate thymidylyltransferase / UDP-N-acetylgalactosamine diphosphorylase / glucosamine-1-phosphate N-acetyltransferase / galactosamine-1-phosphate N-acetyltransferase: MchiMG62_25460.

Modules complete in this genome:
* GDP-L-Fuc biosynthesis, GDP-Man => GDP-L-Fuc (M01016)
* GDP-D-Rha4N biosynthesis, Fru-6P => GDP-D-Rha4N (M01006)
* UDP-ManNAcA biosynthesis, UDP-GlcNAc => UDP-ManNAcA (M01014)
* GDP-D-Rha biosynthesis, GDP-Man => GDP-D-Rha (M01018)
